Organism: Cucumis sativus
Source: CucumberCyc enzyme list, placed on PMN pathways by enzyme name (computationally predicted pathway/genome database)

Reactions in order:
1. prenyl diphosphate <=> 3-methylbut-3-en-1-yl diphosphate (EC 5.3.3.2)
   enzyme: isopentenyl-diphosphate Delta-isomerase, encoded by Cucsa.356680, Cucsa.178500, Cucsa.106020, Cucsa.106030
2. prenyl diphosphate + 3-methylbut-3-en-1-yl diphosphate => geranyl diphosphate + diphosphate (EC 2.5.1.1)
   enzyme: geranyl diphosphate synthase, encoded by Cucsa.047950, Cucsa.365830
3. geranyl diphosphate + 3-methylbut-3-en-1-yl diphosphate => (2E,6E)-farnesyl diphosphate + diphosphate (EC 2.5.1.10)
   enzyme: farnesyl diphosphate synthase, encoded by Cucsa.240740, Cucsa.365830, Cucsa.009160
   follows step 1
4. (2E,6E)-farnesyl diphosphate + 3-methylbut-3-en-1-yl diphosphate => geranylgeranyl diphosphate + diphosphate (EC 2.5.1.29)
   enzyme: geranylgeranyl diphosphate synthase, encoded by Cucsa.248280, Cucsa.250460, Cucsa.007290, Cucsa.099150, Cucsa.273850, Cucsa.101720
5. H+ + pyruvate + D-glyceraldehyde 3-phosphate => 1-deoxy-D-xylulose 5-phosphate + CO2 (EC 2.2.1.7)
   enzyme: 1-deoxy-D-xylulose-5-phosphate synthase, encoded by Cucsa.162160, Cucsa.092200, Cucsa.260240, Cucsa.363360
6. 1-deoxy-D-xylulose 5-phosphate + NADPH + H+ => 2-C-methyl-D-erythritol 4-phosphate + NADP+ (EC 1.1.1.267)
   enzyme: 1-deoxy-D-xylulose 5-phosphate reductoisomerase, encoded by Cucsa.196910
7. H+ + 2-C-methyl-D-erythritol 4-phosphate + CTP => 4-(cytidine 5'-diphospho)-2-C-methyl-D-erythritol + diphosphate (EC 2.7.7.60)
   enzyme: 2-C-methyl-D-erythritol 4-phosphate cytidylyltransferase, encoded by Cucsa.260460
8. 4-(cytidine 5'-diphospho)-2-C-methyl-D-erythritol + ATP => H+ + 2-phospho-4-(cytidine 5'-diphospho)-2-C-methyl-D-erythritol + ADP (EC 2.7.1.148)
   enzyme: 4-(cytidine 5'-diphospho)-2-C-methyl-D-erythritol kinase, encoded by Cucsa.142530
9. 2-phospho-4-(cytidine 5'-diphospho)-2-C-methyl-D-erythritol => 2-C-methyl-D-erythritol-2,4-cyclodiphosphate + CMP (EC 4.6.1.12)
   enzyme: 2-C-methyl-D-erythritol 2,4-cyclodiphosphate synthase, encoded by Cucsa.106950
10. 2-C-methyl-D-erythritol-2,4-cyclodiphosphate + a reduced flavodoxin => (E)-4-hydroxy-3-methylbut-2-en-1-yl diphosphate + an oxidized flavodoxin + H2O + H+ (EC 1.17.7.3)
   no enzyme is linked to this step in the database
11. (E)-4-hydroxy-3-methylbut-2-en-1-yl diphosphate + 2 reduced ferredoxin [iron-sulfur] cluster + 2 H+ => 3-methylbut-3-en-1-yl diphosphate + 2 oxidized ferredoxin [iron-sulfur] cluster + H2O (EC 1.17.7.4)
   enzyme: isopentenyl-diphosphate:NAD(P)+ oxidoreductase, encoded by Cucsa.220370, Cucsa.109860
12. (E)-4-hydroxy-3-methylbut-2-en-1-yl diphosphate + 2 reduced ferredoxin [iron-sulfur] cluster + 2 H+ => prenyl diphosphate + 2 oxidized ferredoxin [iron-sulfur] cluster + H2O (EC 1.17.7.4)
   enzyme: dimethylallyl-diphosphate:NAD(P)+ oxidoreductase, encoded by Cucsa.220370, Cucsa.109860
   follows step 10

Genes (24): Cucsa.356680, Cucsa.178500, Cucsa.106020, Cucsa.106030, Cucsa.047950, Cucsa.365830, Cucsa.240740, Cucsa.009160, Cucsa.248280, Cucsa.250460, Cucsa.007290, Cucsa.099150, Cucsa.273850, Cucsa.101720, Cucsa.162160, Cucsa.092200, Cucsa.260240, Cucsa.363360, Cucsa.196910, Cucsa.260460, Cucsa.142530, Cucsa.106950, Cucsa.220370, Cucsa.109860

Pathway name: superpathway of geranylgeranyl diphosphate biosynthesis II (via MEP)

Identifier: PWY-5121
Synonyms: GGPP biosynthesis II (plastidic)
Pathway class: Diterpenoid Biosynthesis; Geranylgeranyl Diphosphate Biosynthesis
Sub-pathways: geranylgeranyl diphosphate biosynthesis; trans, trans-farnesyl diphosphate biosynthesis; methylerythritol phosphate pathway I
Evidence in the reference record: computational

Summary (from the reference record of this pathway):
Geranylgeranyl diphosphate (also known as geranylgeranyl pyrophosphate, or GGPP) is a crucial compound involved in the biosynthesis of a number of classes of metabolites and geranylgeranyl diphosphate is also used in posttranslational modifications of proteins (geranylgeranylation) which is important for membrane adhesion as well as the function of some proteins [PMID 11500541, 16183844]. In Arabidopsis, GGPP can be made in the cytosol, via mevalonate (shown in superpathway of geranylgeranyldiphosphate biosynthesis I (via mevalonate)) or in the plastid, via MEP, (depicted in this pathway). The GGPP made in these different locations has different fates. In plants, cytosolic GGPP is mainly used in the geranylgeranylation of proteins [PMID 12427975]. The GGPP synthesized in the plastids is an intermediate in the biosynthesis of essentail compounds such as chlorophylls, carotenoids, tocopherols, plastoquinones, and gibberellins [PMID 12427975], as well as a variety of secondary metabolites. GGPP may be synthesized from (2E,6E)-farnesyl diphosphate either by dedicated enzymes, such as the farnesyltranstransferase of Saccharomyces cerevisiae S288C, or by the action of polyprenyl transferases such as the solanesyl diphosphate synthase from Rhodobacter capsulatus or octaprenyl diphosphate synthase from Escherichia coli K12. It should be noted that the building blocks for (2E,6E)-farnesyl diphosphate are synthesized in different organisms by different pathways. While most eukaryotes and some bacteria use the mevalonate pathway I, most bacteria, as well as green algae utilize the methylerythritol phosphate pathway I (as described in the two superpathways superpathway of geranylgeranyldiphosphate biosynthesis I (via mevalonate) and superpathway of geranylgeranyl diphosphate biosynthesis II (via MEP)).
